16bestgem Dictyota dichotoma MALE: Reactions with no subsystem (part 4 of 12)
Organism: Dictyota dichotoma
1052 reactions and 3317 genes.

261. D-Galactose:oxygen 6-oxidoreductase
   Galactose + dioxygen => D-galacto-hexodialdose + hydrogen peroxide  (cytosol)
   Genes: (D_dichotoma_M_contig851_19310_1 and D_dichotoma_M_contig1918_5859_1 and D_dichotoma_M_contig2849_9826_1 and D_dichotoma_M_contig851_19308_1) or (D_dichotoma_M_contig2750_9489_1 and D_dichotoma_M_contig4219_13696_1) or (D_dichotoma_M_contig230_7777_1) or (D_dichotoma_M_contig1052_502_1 and D_dichotoma_M_contig2856_9848_1 and D_dichotoma_M_contig2474_8490_1 and D_dichotoma_M_contig1236_1872_1 and D_dichotoma_M_contig304_10536_1 and D_dichotoma_M_contig18_5253_1 and D_dichotoma_M_contig274_9455_1 and D_dichotoma_M_contig1638_4432_1 and D_dichotoma_M_contig1048_473_1 and D_dichotoma_M_contig2420_8295_1 and D_dichotoma_M_contig4889_15042_1 and D_dichotoma_M_contig1638_4431_1 and D_dichotoma_M_contig2033_6493_1 and D_dichotoma_M_contig2149_7104_1 and D_dichotoma_M_contig299_10314_1 and D_dichotoma_M_contig5040_15391_1 and D_dichotoma_M_contig1236_1870_1 and D_dichotoma_M_contig2412_8269_1 and D_dichotoma_M_contig274_9457_1) or (D_dichotoma_M_contig4219_13698_1) or (D_dichotoma_M_contig4889_15043_1) or (D_dichotoma_M_contig3628_12207_1) or (D_dichotoma_M_contig4219_13697_1) or (D_dichotoma_M_contig1555_3892_1) or (D_dichotoma_M_contig50_15302_1) or (D_dichotoma_M_contig2415_8275_1 and D_dichotoma_M_contig4688_14647_1 and D_dichotoma_M_contig1335_2557_1 and D_dichotoma_M_contig5639_16393_1 and D_dichotoma_M_contig153_3760_1 and D_dichotoma_M_contig3901_12911_1 and D_dichotoma_M_contig2123_6976_1 and D_dichotoma_M_contig153_3761_1 and D_dichotoma_M_contig4666_14609_1 and D_dichotoma_M_contig3736_12489_1 and D_dichotoma_M_contig1335_2559_1 and D_dichotoma_M_contig4414_14109_1 and D_dichotoma_M_contig3901_12912_1 and D_dichotoma_M_contig1425_3120_1 and D_dichotoma_M_contig1429_3132_1 and D_dichotoma_M_contig1335_2560_1 and D_dichotoma_M_contig1335_2558_1) or (D_dichotoma_M_contig4219_13697_1 and D_dichotoma_M_contig3628_12207_1) or (D_dichotoma_M_contig2474_8489_1) or (D_dichotoma_M_contig5862_16717_1) or (D_dichotoma_M_contig1632_4414_1) or (D_dichotoma_M_contig4490_14254_1) or (D_dichotoma_M_contig3284_11294_1) or (D_dichotoma_M_contig3895_12861_1) or (D_dichotoma_M_contig5158_15585_1) or (D_dichotoma_M_contig5029_15371_1) or (D_dichotoma_M_contig4524_14349_1) or (D_dichotoma_M_contig484_14964_1) or (D_dichotoma_M_contig5040_15393_1) or (D_dichotoma_M_contig2684_9263_1) or (D_dichotoma_M_contig5353_15924_1) or (D_dichotoma_M_contig2621_9042_1) or (D_dichotoma_M_contig935_20086_1) or (D_dichotoma_M_contig55_16161_1) or (D_dichotoma_M_contig5593_16322_1)

262. RXN-14409
   aldehydo-D-galactose <=> Galactose  (cytosol)

263. beta-D-mannosidase
   a β-D-mannoside + H2O => β-D-mannopyranose + a non glycosylated sugar acceptor  (cytosol)
   Genes: (D_dichotoma_M_contig898_19731_1) or (D_dichotoma_M_contig417_13578_1)

264. 3.2.1.35-RXN
   hyaluronan + H2O => hyaluronate  (cytosol)
   Genes: D_dichotoma_M_contig302_10477_1

265. alpha-galactosidase
   a globotriosylceramide + H2O => a lactosylceramide + Galactose  (cytosol)
   Genes: (D_dichotoma_M_contig1774_5136_1) or (D_dichotoma_M_contig1747_5014_1) or (D_dichotoma_M_contig1774_5136_1 and D_dichotoma_M_contig1747_5014_1)

266. 1,3-(1,3,1,4)-beta-D-glucan 3(4)-glucanohydrolase
   a β-D-glucan with a C3-substituted glucose + H2O => 2 a β-D glucan  (cytosol)
   Genes: (D_dichotoma_M_contig1164_1355_1) or (D_dichotoma_M_contig1651_4508_1) or (D_dichotoma_M_contig4553_14406_1 and D_dichotoma_M_contig886_19631_1 and D_dichotoma_M_contig1164_1355_1)

267. 1,6-beta-D-glucan glucanohydrolase
   a 1,6-β-D-glucan + H2O => a (1→6)-β-linked oligosaccharide  (cytosol)
   Genes: D_dichotoma_M_contig487_15014_1

268. N,N'-diacetylchitobiosyl beta-N-acetylglucosaminidase
   a glycopeptide-D-mannosyl-N4-(N-acetyl-D-glucosaminyl)2-asparagine + H2O => N-acetyl-D-glucosamine-asparagine + a glycopeptide-D-mannosyl-N4-N-acetyl-D-glucosamine  (cytosol)
   Genes: D_dichotoma_M_contig102_268_1

269. 3-methyladenine DNA glycosylase II
   an alkylated DNA + H2O => a DNA containing an apurinic/apyrimidinic site + an alkylated nucleobase  (cytosol)
   Genes: (D_dichotoma_M_contig31_10718_1) or (D_dichotoma_M_contig132_2467_1)

270. oxidized purine nucleobase lesion DNA N-glycosylase
   a ring-opened 7-methylguanine in DNA + H2O => 2,6-diamino-4-hydroxy-5-(N-methyl)formamidopyrimidine + a 5'-phospho-[DNA] + a [DNA]-nucleotide-3'-phosphate + 4-oxo-2-pentenal + 2 H+  (cytosol)
   Genes: (D_dichotoma_M_contig490_15096_1) or (D_dichotoma_M_contig2021_6425_1) or (D_dichotoma_M_contig13_2309_1) or (D_dichotoma_M_contig2148_7102_1)

271. cis-stilbene-oxide hydrolase
   cis-stilbene oxide + H2O => (1R,2R)-1,2-diphenylethane-1,2-diol  (cytosol)
   Genes: (D_dichotoma_M_contig2119_6942_1) or (D_dichotoma_M_contig1708_4827_1) or (D_dichotoma_M_contig189_5709_1)

272. 3.4.11.1-RXN
   a peptide with an N-terminal Xaa-L-proline + H2O => a proteinogenic amino acid + a peptide with an N-terminal L-proline + H+  (cytosol)
   Genes: (D_dichotoma_M_contig69_17770_1) or (D_dichotoma_M_contig159_4086_1) or (D_dichotoma_M_contig524_15733_1) or (D_dichotoma_M_contig1107_932_1) or (D_dichotoma_M_contig211_6906_1) or (D_dichotoma_M_contig39_12877_1) or (D_dichotoma_M_contig29_10010_1)

273. L-ornithine 5-aminotransferase
   L-ornithine + a 2-oxo carboxylate <=> a proteinogenic amino acid + L-glutamate-5-semialdehyde  (cytosol)
   Genes: (D_dichotoma_M_contig790_18726_1) or (D_dichotoma_M_contig1214_1729_1)

274. Pro-X aminopeptidase
   a peptide with an N-terminal L-proline + H2O => L-proline + a peptide  (cytosol)
   Genes: D_dichotoma_M_contig2249_7535_1

275. L-methionine aminopeptidase
   a peptide with an N-terminal L-methionine + H2O => L-methionine + a peptide  (cytosol)
   Genes: (D_dichotoma_M_contig431_13912_1) or (D_dichotoma_M_contig358_12058_1) or (D_dichotoma_M_contig36_12135_1) or (D_dichotoma_M_contig160_4190_1) or (D_dichotoma_M_contig13_2314_1)

276. D-aminopeptidase
   a peptide with an N-terminal D-amino acid + H2O => a peptide + a D-amino acid  (cytosol)
   Genes: D_dichotoma_M_contig2603_8992_1

277. 3.4.11.2-RXN
   a peptide with an N-terminal L-alanine + H2O => L-alanine + a peptide  (cytosol)
   Genes: (D_dichotoma_M_contig422_13702_1) or (D_dichotoma_M_contig857_19346_1) or (D_dichotoma_M_contig36_12125_1)

278. 3.4.21.92-RXN
   a peptide with an N-terminal L-aspartate + H2O => L-aspartate + a peptide  (cytosol)
   Genes: (D_dichotoma_M_contig984_20485_1) or (D_dichotoma_M_contig607_16955_1)

279. Acetyl-CoA:L-aspartate N-acetyltransferase
   L-aspartate + acetyl-CoA => N-acetyl-L-aspartate + CoA + H+  (cytosol)
   Genes: D_dichotoma_M_contig1201_1641_1

280. 3.4.11.1-RXN
   a peptide with an N-terminal Xaa-L-proline + H2O => a proteinogenic amino acid + a peptide with an N-terminal L-proline + H+  (cytosol)
   Genes: (D_dichotoma_M_contig211_6906_1) or (D_dichotoma_M_contig524_15733_1) or (D_dichotoma_M_contig1107_932_1) or (D_dichotoma_M_contig159_4086_1)

281. X-Pro dipeptidase
   a dipeptide with a C-terminal L-proline + H2O => a proteinogenic amino acid + L-proline  (cytosol)
   Genes: (D_dichotoma_M_contig1470_3402_1) or (D_dichotoma_M_contig2973_10270_1)

282. dipeptidyl-peptidase
   a dipeptidyl-peptidase I substrate + H2O => a dipeptide + a peptide + 2 H+  (cytosol)
   Genes: (D_dichotoma_M_contig167_4616_1) or (D_dichotoma_M_contig2324_7874_1) or (D_dichotoma_M_contig1225_1790_1) or (D_dichotoma_M_contig1644_4476_1) or (D_dichotoma_M_contig771_18575_1) or (D_dichotoma_M_contig402_13219_1) or (D_dichotoma_M_contig1470_3402_1)

283. MDP
   H2O + a dipeptide => 2 a proteinogenic amino acid  (cytosol)
   Genes: D_dichotoma_M_contig317_10942_1

284. TPP
   a tripeptidyl-peptidase II substrate + H2O => a tripeptide + a peptide + 2 H+  (cytosol)
   Genes: (D_dichotoma_M_contig2452_8411_1 and D_dichotoma_M_contig585_16706_1 and D_dichotoma_M_contig37_12398_1 and D_dichotoma_M_contig585_16707_1) or (D_dichotoma_M_contig1527_3738_1) or (D_dichotoma_M_contig2844_9818_1 and D_dichotoma_M_contig1562_3935_1 and D_dichotoma_M_contig1431_3155_1 and D_dichotoma_M_contig134_2579_1) or (D_dichotoma_M_contig1472_3408_1 and D_dichotoma_M_contig1915_5851_1) or (D_dichotoma_M_contig5416_16041_1) or (D_dichotoma_M_contig244_8367_1) or (D_dichotoma_M_contig1066_609_1) or (D_dichotoma_M_contig1305_2366_1) or (D_dichotoma_M_contig1472_3408_1 and D_dichotoma_M_contig1699_4755_1 and D_dichotoma_M_contig1699_4753_1 and D_dichotoma_M_contig1915_5851_1 and D_dichotoma_M_contig1066_609_1) or (D_dichotoma_M_contig244_8367_1 and D_dichotoma_M_contig244_8366_1 and D_dichotoma_M_contig1305_2366_1) or (D_dichotoma_M_contig244_8366_1) or (D_dichotoma_M_contig902_19789_1 and D_dichotoma_M_contig947_20196_1 and D_dichotoma_M_contig1125_1062_1 and D_dichotoma_M_contig947_20193_1 and D_dichotoma_M_contig4501_14306_1 and D_dichotoma_M_contig3878_12827_1 and D_dichotoma_M_contig1953_6024_1 and D_dichotoma_M_contig1125_1064_1 and D_dichotoma_M_contig3098_10710_1 and D_dichotoma_M_contig1953_6030_1 and D_dichotoma_M_contig3098_10709_1 and D_dichotoma_M_contig947_20194_1 and D_dichotoma_M_contig1953_6025_1) or (D_dichotoma_M_contig1305_2367_1)

285. dipeptidyl-peptidase
   a dipeptidyl-peptidase II substrate + H2O => a dipeptide + a peptide + 2 H+  (cytosol)
   Genes: (D_dichotoma_M_contig2324_7874_1) or (D_dichotoma_M_contig167_4616_1) or (D_dichotoma_M_contig1225_1790_1) or (D_dichotoma_M_contig119_1528_1 and D_dichotoma_M_contig119_1529_1) or (D_dichotoma_M_contig1644_4476_1) or (D_dichotoma_M_contig771_18575_1) or (D_dichotoma_M_contig402_13219_1) or (D_dichotoma_M_contig1470_3402_1)

286. dipeptidyl-peptidase
   a dipeptidyl-peptidase III substrate + H2O => a peptide + a dipeptide + 2 H+  (cytosol)
   Genes: (D_dichotoma_M_contig2324_7874_1) or (D_dichotoma_M_contig167_4616_1) or (D_dichotoma_M_contig1225_1790_1) or (D_dichotoma_M_contig1644_4476_1) or (D_dichotoma_M_contig771_18575_1) or (D_dichotoma_M_contig402_13219_1) or (D_dichotoma_M_contig1470_3402_1)

287. DPP IV/CD26
   a dipeptidyl-peptidase IV substrate + H2O => a dipeptide + a peptide + 2 H+  (cytosol)
   Genes: (D_dichotoma_M_contig402_13219_1) or (D_dichotoma_M_contig874_19508_1) or (D_dichotoma_M_contig2324_7874_1) or (D_dichotoma_M_contig1470_3402_1) or (D_dichotoma_M_contig167_4616_1) or (D_dichotoma_M_contig859_19361_1 and D_dichotoma_M_contig1277_2132_1) or (D_dichotoma_M_contig1225_1790_1) or (D_dichotoma_M_contig1644_4476_1) or (D_dichotoma_M_contig771_18575_1)

288. tripeptidyl-peptidase
   a tripeptidyl-peptidase I substrate + H2O => a peptide + 2 H+ + a tripeptide  (cytosol)
   Genes: (D_dichotoma_M_contig628_17181_1) or (D_dichotoma_M_contig1305_2366_1) or (D_dichotoma_M_contig1767_5105_1) or (D_dichotoma_M_contig244_8367_1 and D_dichotoma_M_contig244_8366_1 and D_dichotoma_M_contig1305_2366_1) or (D_dichotoma_M_contig244_8367_1) or (D_dichotoma_M_contig244_8366_1) or (D_dichotoma_M_contig2998_10345_1) or (D_dichotoma_M_contig1305_2367_1)

289. PCP
   a lysosomal Pro-Xaa carboxypeptidase substrate + H2O => a peptide with a C-terminal L-proline + a proteinogenic amino acid  (cytosol)
   Genes: (D_dichotoma_M_contig1225_1790_1) or (D_dichotoma_M_contig119_1528_1 and D_dichotoma_M_contig119_1529_1) or (D_dichotoma_M_contig943_20158_1) or (D_dichotoma_M_contig1119_1011_1)

290. 3.4.11.1-RXN
   a carboxypeptidase C substrate + H2O => a peptide + a proteinogenic amino acid  (cytosol)
   Genes: (D_dichotoma_M_contig64_17346_1) or (D_dichotoma_M_contig907_19812_1)

291. CPM
   a [peptide]-with a C-terminal L-arginine + H2O => a peptide + L-arginine  (cytosol)
   Genes: (D_dichotoma_M_contig778_18622_1) or (D_dichotoma_M_contig2932_10148_1) or (D_dichotoma_M_contig1250_1960_1) or (D_dichotoma_M_contig1381_2828_1 and D_dichotoma_M_contig708_17975_1 and D_dichotoma_M_contig2348_7975_1 and D_dichotoma_M_contig1323_2493_1 and D_dichotoma_M_contig2348_7976_1 and D_dichotoma_M_contig2313_7837_1 and D_dichotoma_M_contig783_18667_1 and D_dichotoma_M_contig1381_2826_1 and D_dichotoma_M_contig3040_10543_1) or (D_dichotoma_M_contig2348_7973_1) or (D_dichotoma_M_contig2121_6968_1) or (D_dichotoma_M_contig2348_7976_1) or (D_dichotoma_M_contig1381_2826_1 and D_dichotoma_M_contig1381_2828_1 and D_dichotoma_M_contig2348_7975_1) or (D_dichotoma_M_contig1381_2825_1) or (D_dichotoma_M_contig2313_7838_1) or (D_dichotoma_M_contig2348_7974_1) or (D_dichotoma_M_contig1381_2826_1 and D_dichotoma_M_contig1381_2828_1 and D_dichotoma_M_contig2348_7976_1 and D_dichotoma_M_contig2348_7975_1) or (D_dichotoma_M_contig1381_2826_1) or (D_dichotoma_M_contig1381_2826_1 and D_dichotoma_M_contig2348_7975_1) or (D_dichotoma_M_contig252_8681_1)

292. 3.4.11.1-RXN
   a carboxypeptidase Taq substrate + H2O => a proteinogenic amino acid + a peptide  (cytosol)
   Genes: D_dichotoma_M_contig748_18312_1

293. Folatepolyglutamate(n)
   a [protein] with C-terminal α-L-glutamate + H2O => a peptide + L-glutamate  (cytosol)
   Genes: (D_dichotoma_M_contig723_18122_1) or (D_dichotoma_M_contig167_4618_1) or (D_dichotoma_M_contig243_8323_1) or (D_dichotoma_M_contig351_11903_1) or (D_dichotoma_M_contig364_12236_1) or (D_dichotoma_M_contig1101_902_1) or (D_dichotoma_M_contig364_12236_1 and D_dichotoma_M_contig797_18791_1) or (D_dichotoma_M_contig364_12231_1) or (D_dichotoma_M_contig1270_2095_1 and D_dichotoma_M_contig2598_8945_1 and D_dichotoma_M_contig955_20268_1 and D_dichotoma_M_contig38_12624_1)

294. 3.4.21.92-RXN
   a cathepsin X substrate + H2O => a peptide + an L-amino acid  (cytosol)
   Genes: (D_dichotoma_M_contig423_13723_1 and D_dichotoma_M_contig3421_11660_1) or (D_dichotoma_M_contig327_11247_1 and D_dichotoma_M_contig2696_9290_1 and D_dichotoma_M_contig188_5655_1) or (D_dichotoma_M_contig2772_9553_1) or (D_dichotoma_M_contig408_13360_1)

295. beta-aspartyl dipeptidase
   a [peptide] with N-terminal β aspartate + H2O => L-aspartate + a peptide  (cytosol)
   Genes: D_dichotoma_M_contig2892_9983_1 and D_dichotoma_M_contig669_17602_1

296. rhomboid protease
   H2O + type-1 transmembrane proteins => cleaved type-1 transmembrane proteins  (cytosol)
   Genes: (D_dichotoma_M_contig1619_4324_1) or (D_dichotoma_M_contig190_5769_1) or (D_dichotoma_M_contig97_20387_1)

297. actase
   a fibrin + H2O => a peptide + a peptide  (cytosol)
   Genes: (D_dichotoma_M_contig853_19324_1 and D_dichotoma_M_contig541_16023_1) or (D_dichotoma_M_contig3611_12171_1 and D_dichotoma_M_contig759_18416_1) or (D_dichotoma_M_contig327_11245_1 and D_dichotoma_M_contig437_14020_1)

298. Escherichia coli leader peptidase
   a peptide with a leader sequence + H2O => a peptide + a leader sequence  (cytosol)
   Genes: (D_dichotoma_M_contig1856_5540_1) or (D_dichotoma_M_contig888_19643_1) or (D_dichotoma_M_contig19_5746_1) or (D_dichotoma_M_contig808_18921_1) or (D_dichotoma_M_contig3783_12586_1) or (D_dichotoma_M_contig8_18847_1 and D_dichotoma_M_contig2394_8162_1) or (D_dichotoma_M_contig2540_8740_1) or (D_dichotoma_M_contig401_13191_1) or (D_dichotoma_M_contig359_12084_1) or (D_dichotoma_M_contig400_13170_1)

299. aminopeptidase C (Lactococcus lactis) [4]
   a bleomycin + H2O => a deamido-bleomycin + ammonium  (cytosol)
   Genes: D_dichotoma_M_contig644_17386_1

300. calcium-activated neutral protease II
   a calpain-2 substrate + H2O => 2 a peptide + 2 H+  (cytosol)
   Genes: (D_dichotoma_M_contig4345_13983_1) or (D_dichotoma_M_contig428_13822_1 and D_dichotoma_M_contig428_13821_1) or (D_dichotoma_M_contig1980_6158_1)

301. Smt3-protein conjugate proteinase
   H2O + a small ubiquitin-like modifier (SUMO) propeptide => a mature small ubiquitin-like modifier (SUMO) peptide  (cytosol)
   Genes: (D_dichotoma_M_contig660_17536_1) or (D_dichotoma_M_contig919_19923_1) or (D_dichotoma_M_contig244_8363_1) or (D_dichotoma_M_contig24_8181_1) or (D_dichotoma_M_contig445_14172_1) or (D_dichotoma_M_contig1098_838_1) or (D_dichotoma_M_contig243_8322_1) or (D_dichotoma_M_contig168_4655_1) or (D_dichotoma_M_contig206_6600_1) or (D_dichotoma_M_contig10_60_1 and D_dichotoma_M_contig10_61_1) or (D_dichotoma_M_contig168_4655_1 and D_dichotoma_M_contig1098_838_1) or (D_dichotoma_M_contig244_8365_1)

302. angiotensin-forming enzyme
   H2O + an angiotensinogen => angiotensin-1 + a cleaved angiotensinogen  (cytosol)
   Genes: D_dichotoma_M_contig97_20394_1

303. chymosin
   H2O + a chymosin substrate => 2 a peptide + 2 H+  (cytosol)
   Genes: D_dichotoma_M_contig97_20394_1

304. Achromobacter iophagus collagenase
   H2O + a collagen => 2 a peptide + 2 H+  (cytosol)
   Genes: D_dichotoma_M_contig745_18295_1

305. IDE
   an insulysin substrate + H2O => 2 a peptide + 2 H+  (cytosol)
   Genes: (D_dichotoma_M_contig303_10512_1) or (D_dichotoma_M_contig2890_9980_1) or (D_dichotoma_M_contig1563_3949_1 and D_dichotoma_M_contig2357_8004_1) or (D_dichotoma_M_contig555_16237_1) or (D_dichotoma_M_contig611_16997_1) or (D_dichotoma_M_contig1563_3949_1)

306. MPP
   a mitochondrial preprotein including a mitochondrial targeting sequence + H2O => an MPP-processed mitochondrial protein + a peptide  (cytosol)
   Genes: (D_dichotoma_M_contig90_19758_1) or (D_dichotoma_M_contig1271_2103_1) or (D_dichotoma_M_contig285_9832_1) or (D_dichotoma_M_contig1824_5404_1) or (D_dichotoma_M_contig4362_14012_1) or (D_dichotoma_M_contig1488_3491_1) or (D_dichotoma_M_contig1271_2103_1 and D_dichotoma_M_contig90_19758_1) or (D_dichotoma_M_contig4367_14018_1)

307. MIP
   an MPP-processed mitochondrial protein + H2O => an octapeptide + a fully-processed mitochondrial protein  (cytosol)
   Genes: (D_dichotoma_M_contig794_18762_1) or (D_dichotoma_M_contig1946_5999_1)

308. ECE-1
   H2O + big endothelin => endothelin 1 + a peptide  (cytosol)
   Genes: (D_dichotoma_M_contig533_15882_1) or (D_dichotoma_M_contig878_19534_1)

309. N-formyl-L-methionylaminoacyl-tRNA amidohydrolase
   H2O + an N-formyl-L-methionylaminoacyl-tRNA => a L-methionylaminoacyl-tRNA + formate  (cytosol)
   Genes: D_dichotoma_M_contig52_15647_1

310. Formyl-L-methionyl peptide amidohydrolase
   a [protein] N-terminal-formyl-L-methionine + H2O => an N-terminal L-methionyl-[protein] + formate  (cytosol)
   Genes: D_dichotoma_M_contig52_15647_1

311. nitrilase
   a nitrile + 2 H2O => a carboxylate + ammonium  (cytosol)
   Genes: (D_dichotoma_M_contig320_11057_1) or (D_dichotoma_M_contig119_1538_1)

312. P1,P4-Bis(5'-nucleosyl)-tetraphosphate nucleotidohydrolase
   P1,P4-bis(5'-guanosyl) tetraphosphate + H2O => GTP + GMP + 2 H+  (cytosol)
   Genes: D_dichotoma_M_contig2320_7867_1

313. DIPP
   H2O + a pyrophosphate-containing inositol phosphate => phosphate + a myo-inositol-polyphosphate  (cytosol)
   Genes: (D_dichotoma_M_contig1984_6182_1) or (D_dichotoma_M_contig37_12399_1)

314. ATP phosphohydrolase (phospholipid-flipping)
   a phospholipid [extracellular] + ATP [cytosol] + H2O [cytosol] => a phospholipid [cytosol] + ADP [cytosol] + phosphate [cytosol] + H+ [cytosol]
   Genes: (D_dichotoma_M_contig290_10036_1) or (D_dichotoma_M_contig1879_5645_1) or (D_dichotoma_M_contig1827_5415_1) or (D_dichotoma_M_contig617_17063_1) or (D_dichotoma_M_contig319_10995_1) or (D_dichotoma_M_contig2484_8530_1) or (D_dichotoma_M_contig1058_532_1) or (D_dichotoma_M_contig686_17739_1) or (D_dichotoma_M_contig1033_367_1) or (D_dichotoma_M_contig617_17063_1 and D_dichotoma_M_contig1058_532_1 and D_dichotoma_M_contig1058_533_1) or (D_dichotoma_M_contig1058_535_1) or (D_dichotoma_M_contig617_17063_1 and D_dichotoma_M_contig1058_532_1 and D_dichotoma_M_contig1879_5645_1 and D_dichotoma_M_contig1058_533_1) or (D_dichotoma_M_contig1329_2524_1)

315. Potassium ABC transporter
   H2O [cytosol] + K+ [extracellular] + ATP [cytosol] + H+ [cytosol] => H+ [cytosol] + K+ [cytosol] + ADP [cytosol] + phosphate [cytosol]
   Genes: (D_dichotoma_M_contig2728_9422_1) or (D_dichotoma_M_contig2672_9215_1)

316. Dipeptide transport via ABC system (ala-asp)
   H2O [cytosol] + an oligopeptide [extracellular] + ATP [cytosol] => H+ [cytosol] + an oligopeptide [cytosol] + phosphate [cytosol] + ADP [cytosol]
   Genes: D_dichotoma_M_contig1312_2429_1

317. 68000-M signalpeptide hydrolase
   an oligopeptide + H2O => 2 a peptide  (cytosol)
   Genes: (D_dichotoma_M_contig296_10218_1) or (D_dichotoma_M_contig1644_4476_1) or (D_dichotoma_M_contig85_19293_1)

318. 68000-M signalpeptide hydrolase
   H2O + an oligopeptide => 2 a peptide  (cytosol)
   Genes: (D_dichotoma_M_contig116_1310_1) or (D_dichotoma_M_contig1736_4963_1)

319. ATP phosphohydrolase (polyamine-importing)
   a polyamine [extracellular] + H2O [cytosol] + ATP [cytosol] => a polyamine [cytosol] + phosphate [cytosol] + ADP [cytosol] + H+ [cytosol]
   Genes: D_dichotoma_M_contig2093_6809_1

320. ABC-type manganese transporter
   ATP [cytosol] + H2O [cytosol] + Mn2+ [extracellular] => ADP [cytosol] + phosphate [cytosol] + H+ [cytosol] + Mn2+ [cytosol]
   Genes: (D_dichotoma_M_contig135_2636_1) or (D_dichotoma_M_contig277_9543_1)

321. ABC-type guanine transporter
   ATP [cytosol] + guanine [cytosol] + H2O [cytosol] => ADP [cytosol] + guanine [extracellular] + phosphate [cytosol] + H+ [cytosol]
   Genes: (D_dichotoma_M_contig1634_4421_1 and D_dichotoma_M_contig426_13792_1) or (D_dichotoma_M_contig1634_4421_1)

322. ATP phosphohydrolase (peptide-exporting)
   an antigen peptide [cytosol] + H2O [cytosol] + ATP [cytosol] => an antigen peptide [extracellular] + phosphate [cytosol] + ADP [cytosol] + H+ [cytosol]
   Genes: (D_dichotoma_M_contig1312_2429_1) or (D_dichotoma_M_contig14_2946_1)

323. Puromycin efflux  via ABC system
   ATP [cytosol] + a xenobiotic [cytosol] + H2O [cytosol] => ADP [cytosol] + phosphate [cytosol] + a xenobiotic [extracellular]
   Genes: (D_dichotoma_M_contig1538_3799_1) or (D_dichotoma_M_contig377_12557_1) or (D_dichotoma_M_contig1256_1998_1 and D_dichotoma_M_contig1286_2182_1) or (D_dichotoma_M_contig1513_3658_1) or (D_dichotoma_M_contig1357_2681_1 and D_dichotoma_M_contig1256_1998_1 and D_dichotoma_M_contig1286_2182_1)

324. P-type proton-exporting transporter
   H+ [cytosol] + ATP [cytosol] + H2O [cytosol] => 2 H+ [extracellular] + ADP [cytosol] + phosphate [cytosol]
   Genes: (D_dichotoma_M_contig3_10358_1) or (D_dichotoma_M_contig959_20295_1) or (D_dichotoma_M_contig592_16785_1) or (D_dichotoma_M_contig1363_2714_1) or (D_dichotoma_M_contig228_7659_1) or (D_dichotoma_M_contig1856_5543_1) or (D_dichotoma_M_contig458_14463_1) or (D_dichotoma_M_contig2075_6738_1 and D_dichotoma_M_contig2075_6685_1) or (D_dichotoma_M_contig1363_2714_1 and D_dichotoma_M_contig959_20295_1) or (D_dichotoma_M_contig828_19076_1 and D_dichotoma_M_contig828_19077_1) or (D_dichotoma_M_contig3449_11713_1) or (D_dichotoma_M_contig271_9358_1)

325. ATP phosphohydrolase (Na+/K+-exchanging)
   2 K+ [extracellular] + 3 Na+ [cytosol] + H2O [cytosol] + ATP [cytosol] => phosphate [cytosol] + ADP [cytosol] + H+ [cytosol] + 2 K+ [cytosol] + 3 Na+ [extracellular]
   Genes: (D_dichotoma_M_contig2728_9422_1) or (D_dichotoma_M_contig2672_9215_1)

326. microtubule severing ATPase
   a microtubule + ATP + H2O => an α/β tubulin heterodimer + ADP + phosphate + H+  (cytosol)
   Genes: (D_dichotoma_M_contig1410_3051_1) or (D_dichotoma_M_contig553_16209_1) or (D_dichotoma_M_contig2113_6926_1) or (D_dichotoma_M_contig95_20218_1) or (D_dichotoma_M_contig119_1530_1) or (D_dichotoma_M_contig2124_6980_1) or (D_dichotoma_M_contig1410_3050_1)

327. 4-Nitrophenyl phosphate phosphohydrolase
   4-nitrophenyl phosphate + H2O => 4-nitrophenol + phosphate + H+  (cytosol)
   Genes: D_dichotoma_M_contig3469_11778_1

328. D-dopachrome carboxy-lyase
   D-dopachrome + H+ => 5,6-dihydroxyindole + CO2  (cytosol)
   Genes: D_dichotoma_M_contig1242_1915_1

329. 1-Aminocyclopropane-1-carboxylate endolyase (deaminating)
   1-aminocyclopropane-1-carboxylate + H2O => ammonium + 2-oxobutanoate  (cytosol)
   Genes: D_dichotoma_M_contig150_3595_1

330. Protein disulfide isomerase
   a protein with incorrect disulfide bonds => a protein with correct disulfide bonds  (cytosol)
   Genes: (D_dichotoma_M_contig1249_1944_1) or (D_dichotoma_M_contig852_19313_1) or (D_dichotoma_M_contig144_3210_1) or (D_dichotoma_M_contig271_9369_1 and D_dichotoma_M_contig3936_12978_1) or (D_dichotoma_M_contig828_19074_1) or (D_dichotoma_M_contig3499_11860_1) or (D_dichotoma_M_contig638_17320_1) or (D_dichotoma_M_contig671_17635_1) or (D_dichotoma_M_contig559_16306_1) or (D_dichotoma_M_contig2122_6970_1) or (D_dichotoma_M_contig634_17276_1) or (D_dichotoma_M_contig169_4706_1) or (D_dichotoma_M_contig93_20046_1) or (D_dichotoma_M_contig83_19109_1) or (D_dichotoma_M_contig18_5293_1) or (D_dichotoma_M_contig3936_12978_1) or (D_dichotoma_M_contig2793_9642_1) or (D_dichotoma_M_contig271_9369_1) or (D_dichotoma_M_contig802_18887_1) or (D_dichotoma_M_contig58_16627_1) or (D_dichotoma_M_contig1214_1731_1) or (D_dichotoma_M_contig2242_7514_1) or (D_dichotoma_M_contig2653_9137_1 and D_dichotoma_M_contig5865_16723_1 and D_dichotoma_M_contig2793_9641_1 and D_dichotoma_M_contig2793_9642_1 and D_dichotoma_M_contig522_15701_1) or (D_dichotoma_M_contig1090_791_1 and D_dichotoma_M_contig667_17587_1)

331. DNA topoisomerase (ATP-hydrolysing)
   a double stranded DNA + ATP => a negatively supercoiled DNA + ADP + phosphate  (cytosol)
   Genes: (D_dichotoma_M_contig14_2966_1) or (D_dichotoma_M_contig39_12867_1) or (D_dichotoma_M_contig39_12868_1) or (D_dichotoma_M_contig797_18800_1) or (D_dichotoma_M_contig2518_8666_1) or (D_dichotoma_M_contig8_18841_1) or (D_dichotoma_M_contig1507_3630_1) or (D_dichotoma_M_contig524_15732_1)

332. DNA topoisomerase type I (single strand cut, ATP-independent)
   a negatively supercoiled DNA => a relaxed DNA  (cytosol)
   Genes: (D_dichotoma_M_contig797_18800_1) or (D_dichotoma_M_contig39_12867_1) or (D_dichotoma_M_contig39_12868_1) or (D_dichotoma_M_contig2518_8666_1) or (D_dichotoma_M_contig14_2957_1) or (D_dichotoma_M_contig524_15732_1) or (D_dichotoma_M_contig14_2966_1) or (D_dichotoma_M_contig18_5257_1) or (D_dichotoma_M_contig983_20479_1) or (D_dichotoma_M_contig8_18841_1)

333. TTL
   ATP + detyrosinated α-tubulin + L-tyrosine => tyrosinated α-tubulin + ADP + phosphate + H+  (cytosol)
   Genes: (D_dichotoma_M_contig1598_4150_1) or (D_dichotoma_M_contig2566_8826_1) or (D_dichotoma_M_contig2593_8932_1 and D_dichotoma_M_contig2003_6332_1 and D_dichotoma_M_contig2593_8931_1) or (D_dichotoma_M_contig3177_10959_1 and D_dichotoma_M_contig2593_8930_1) or (D_dichotoma_M_contig2064_6632_1)

334. Asn-tRNAAsn:L-glutamine amido-ligase (ADP-forming)
   L-glutamine + an L-aspartyl-[tRNAAsn] + ATP + H2O => H+ + L-glutamate + an L-asparaginyl-[tRNAAsn] + phosphate + ADP  (cytosol)
   Genes: (D_dichotoma_M_contig266_9158_1) or (D_dichotoma_M_contig519_15635_1) or (D_dichotoma_M_contig198_6149_1) or (D_dichotoma_M_contig1994_6221_1) or (D_dichotoma_M_contig3800_12645_1) or (D_dichotoma_M_contig4_13138_1) or (D_dichotoma_M_contig198_6149_1 and D_dichotoma_M_contig266_9158_1) or (D_dichotoma_M_contig519_15635_1 and D_dichotoma_M_contig3800_12645_1) or (D_dichotoma_M_contig1061_588_1) or (D_dichotoma_M_contig1015_216_1)

335. L-asparaginyl-tRNAasn hydrolase
   an L-asparaginyl-[tRNAAsn] + H2O => L-asparagine + H+ + tRNAAsn  (cytosol)
   Genes: (D_dichotoma_M_contig103_339_1) or (D_dichotoma_M_contig1486_3488_1) or (D_dichotoma_M_contig1674_4634_1) or (D_dichotoma_M_contig1299_2272_1) or (D_dichotoma_M_contig487_15017_1) or (D_dichotoma_M_contig928_20024_1) or (D_dichotoma_M_contig2069_6645_1)

336. 6.3.5.7-RXN
   L-glutamine + an L-glutamyl-[tRNAGln] + ATP + H2O => ADP + L-glutamate + an L-glutaminyl-[tRNAGln] + phosphate + H+  (cytosol)
   Genes: (D_dichotoma_M_contig519_15635_1) or (D_dichotoma_M_contig266_9158_1) or (D_dichotoma_M_contig3800_12645_1) or (D_dichotoma_M_contig1994_6221_1) or (D_dichotoma_M_contig198_6149_1) or (D_dichotoma_M_contig4_13138_1) or (D_dichotoma_M_contig198_6149_1 and D_dichotoma_M_contig266_9158_1) or (D_dichotoma_M_contig519_15635_1 and D_dichotoma_M_contig3800_12645_1) or (D_dichotoma_M_contig1061_588_1) or (D_dichotoma_M_contig1015_216_1)

337. Spermidine-ABC transport
   ATP [cytosol] + spermidine [extracellular] + H2O [cytosol] => ADP [cytosol] + phosphate [cytosol] + spermidine [cytosol] + H+ [cytosol]
   Genes: D_dichotoma_M_contig2093_6809_1

338. [eIF5A-precursor]-lysine:spermidine 4-aminobutyltransferase (propane-1,3-diamine-forming)
   spermidine + an [eIF5A-precursor]-lysine => an [eIF5A-precursor]-deoxyhypusine + propane-1,3-diamine + H+  (cytosol)
   Genes: D_dichotoma_M_contig203_6475_1

339. ACL5
   S-adenosyl 3-(methylsulfanyl)propylamine + spermidine => S-methyl-5'-thioadenosine + thermospermine + H+  (cytosol)
   Genes: D_dichotoma_M_contig631_17242_1

340. Putrescine-ABC transport
   ATP [cytosol] + putrescine [extracellular] + H2O [cytosol] => ADP [cytosol] + phosphate [cytosol] + putrescine [cytosol] + H+ [cytosol]
   Genes: D_dichotoma_M_contig2093_6809_1

341. sn-Glycerol ABC transport
   ATP [cytosol] + sn-glycerol 3-phosphate [extracellular] + H2O [cytosol] => ADP [cytosol] + phosphate [cytosol] + sn-glycerol 3-phosphate [cytosol] + H+ [cytosol]
   Genes: D_dichotoma_M_contig2093_6809_1

342. glycerol-3-phosphate dehydrogenase (ubiquinone-8)
   sn-glycerol 3-phosphate + ubiquinone-8 => ubiquinol-8 + glycerone phosphate  (cytosol)
   Genes: (D_dichotoma_M_contig562_16372_1) or (D_dichotoma_M_contig752_18366_1) or (D_dichotoma_M_contig326_11219_1) or (D_dichotoma_M_contig484_14969_1) or (D_dichotoma_M_contig356_12022_1)

343. RXN-19916
   D-sedoheptulose 1-phosphate <=> glycerone phosphate + D-erythrose  (cytosol)
   Genes: (D_dichotoma_M_contig834_19155_1 and D_dichotoma_M_contig834_19154_1) or (D_dichotoma_M_contig898_19731_1) or (D_dichotoma_M_contig313_10818_1) or (D_dichotoma_M_contig1105_922_1) or (D_dichotoma_M_contig794_18764_1) or (D_dichotoma_M_contig3791_12600_1) or (D_dichotoma_M_contig1143_1202_1) or (D_dichotoma_M_contig14_2954_1) or (D_dichotoma_M_contig688_17747_1) or (D_dichotoma_M_contig54_16003_1) or (D_dichotoma_M_contig834_19155_1 and D_dichotoma_M_contig834_19154_1 and D_dichotoma_M_contig1105_922_1) or (D_dichotoma_M_contig19_5760_1 and D_dichotoma_M_contig19_5761_1) or (D_dichotoma_M_contig14_2954_1 and D_dichotoma_M_contig1139_1165_1)

344. RXN-21405
   menaquinone-9 + sn-glycerol 3-phosphate => menaquinol-9 + glycerone phosphate  (cytosol)
   Genes: (D_dichotoma_M_contig752_18366_1) or (D_dichotoma_M_contig562_16372_1) or (D_dichotoma_M_contig484_14969_1) or (D_dichotoma_M_contig326_11219_1) or (D_dichotoma_M_contig356_12022_1)

345. sn-glycerol 3-phosphate:ubiquinone oxidoreductase
   ubiquinone-6 + sn-glycerol 3-phosphate => ubiquinol-6 + glycerone phosphate  (cytosol)
   Genes: (D_dichotoma_M_contig752_18366_1) or (D_dichotoma_M_contig562_16372_1) or (D_dichotoma_M_contig484_14969_1) or (D_dichotoma_M_contig326_11219_1) or (D_dichotoma_M_contig356_12022_1)

346. Thiosulfate-ABC transport
   thiosulfate [extracellular] + ATP [cytosol] + H2O [cytosol] => thiosulfate [cytosol] + ADP [cytosol] + phosphate [cytosol] + H+ [cytosol]
   Genes: D_dichotoma_M_contig2093_6809_1

347. Sulfate-ABC transport
   ATP [cytosol] + sulfate [extracellular] + H2O [cytosol] => sulfate [cytosol] + phosphate [cytosol] + ADP [cytosol] + H+ [cytosol]
   Genes: D_dichotoma_M_contig2093_6809_1

348. N-acylpeptide hydrolase
   an N-acylated peptide + H2O => an N-acylated amino acid + a peptide  (cytosol)
   Genes: D_dichotoma_M_contig2022_6431_1

349. acylglycerone-phosphate reductase
   1-palmitoylglycerone 3-phosphate + NADPH + H+ => 1-palmitoyl-sn-glycerol 3-phosphate + NADP+  (cytosol)
   Genes: D_dichotoma_M_contig1912_5845_1

350. 3-acylpyruvate acylhydrolase
   a 3-acylpyruvate + H2O => a carboxylate + pyruvate + H+  (cytosol)
   Genes: D_dichotoma_M_contig34_11572_1

351. ATP pyrophosphate-lyase (cyclizing)
   ATP => cyclic-AMP + diphosphate  (cytosol)
   Genes: (D_dichotoma_M_contig251_8629_1) or (D_dichotoma_M_contig1827_5415_1) or (D_dichotoma_M_contig2361_8017_1) or (D_dichotoma_M_contig1566_3963_1) or (D_dichotoma_M_contig319_10995_1) or (D_dichotoma_M_contig176_5078_1) or (D_dichotoma_M_contig1566_3963_1 and D_dichotoma_M_contig1566_3962_1) or (D_dichotoma_M_contig1520_3707_1) or (D_dichotoma_M_contig707_17967_1) or (D_dichotoma_M_contig547_16104_1)

352. Adenosine 3',5'-phosphate 5'-nucleotidohydrolase
   cyclic-AMP + H2O => H+ + AMP  (cytosol)
   Genes: (D_dichotoma_M_contig365_12257_1) or (D_dichotoma_M_contig2362_8026_1) or (D_dichotoma_M_contig2145_7081_1) or (D_dichotoma_M_contig375_12523_1) or (D_dichotoma_M_contig2145_7081_1 and D_dichotoma_M_contig2362_8026_1) or (D_dichotoma_M_contig1504_3625_1) or (D_dichotoma_M_contig375_12512_1) or (D_dichotoma_M_contig3156_10913_1) or (D_dichotoma_M_contig310_10737_1)

353. adenylylsulfatase
   adenosine 5'-phosphosulfate + H2O => 2 H+ + sulfate + AMP  (cytosol)
   Genes: (D_dichotoma_M_contig243_8323_1) or (D_dichotoma_M_contig217_7198_1) or (D_dichotoma_M_contig1328_2512_1 and D_dichotoma_M_contig914_19888_1) or (D_dichotoma_M_contig2765_9526_1) or (D_dichotoma_M_contig1328_2512_1)

354. ADP-sugar diphosphatase
   an ADP-sugar + H2O => AMP + an α-D-aldose 1-phosphate + 2 H+  (cytosol)
   Genes: (D_dichotoma_M_contig192_5873_1) or (D_dichotoma_M_contig87_19449_1)

355. ACID-PHOSPHATASE-RXN
   a phosphate monoester + H2O => an alcohol + phosphate  (cytosol)
   Genes: (D_dichotoma_M_contig2897_9995_1) or (D_dichotoma_M_contig383_12703_1) or (D_dichotoma_M_contig470_14683_1) or (D_dichotoma_M_contig3469_11778_1 and D_dichotoma_M_contig303_10517_1) or (D_dichotoma_M_contig13_2304_1)

356. Acylamide amidohydrolase AmiE
   a monocarboxylic acid amide + H2O => a monocarboxylate + ammonium  (cytosol)
   Genes: (D_dichotoma_M_contig3847_12747_1) or (D_dichotoma_M_contig1215_1738_1) or (D_dichotoma_M_contig293_10134_1)

357. Aliphatic-amine oxidase
   an aliphatic amine + H2O + dioxygen => an aldehyde + ammonium + hydrogen peroxide  (cytosol)
   Genes: (D_dichotoma_M_contig767_18521_1) or (D_dichotoma_M_contig1627_4383_1) or (D_dichotoma_M_contig1163_1352_1) or (D_dichotoma_M_contig2892_9986_1) or (D_dichotoma_M_contig48_14865_1)

358. Acylase I
   an N-acylated aliphatic-L-amino acid + H2O => a carboxylate + an aliphatic L-amino acid  (cytosol)
   Genes: (D_dichotoma_M_contig383_12709_1) or (D_dichotoma_M_contig96_20314_1)

359. N-substituted aminoacyl transfer RNA hydrolase
   H2O + an N-modified aminoacyl-[tRNA] => an uncharged tRNA + an N-modified amino acid + H+  (cytosol)
   Genes: (D_dichotoma_M_contig2069_6645_1) or (D_dichotoma_M_contig1486_3488_1) or (D_dichotoma_M_contig103_339_1) or (D_dichotoma_M_contig1674_4634_1) or (D_dichotoma_M_contig928_20024_1) or (D_dichotoma_M_contig1299_2272_1) or (D_dichotoma_M_contig487_15017_1)

360. ATP diphosphohydrolase
   ATP + 2 H2O => AMP + 2 phosphate + 2 H+  (cytosol)
   Genes: (D_dichotoma_M_contig1750_5043_1) or (D_dichotoma_M_contig3111_10784_1)

361. A-esterase
   a phenyl acetate + H2O => a phenol + acetate + H+  (cytosol)
   Genes: D_dichotoma_M_contig483_14947_1

362. arylsulfatase
   an aryl sulfate + H2O => H+ + a phenol + sulfate  (cytosol)
   Genes: (D_dichotoma_M_contig2452_8411_1 and D_dichotoma_M_contig585_16706_1 and D_dichotoma_M_contig37_12398_1 and D_dichotoma_M_contig585_16707_1) or (D_dichotoma_M_contig2844_9818_1 and D_dichotoma_M_contig1562_3935_1 and D_dichotoma_M_contig1431_3155_1 and D_dichotoma_M_contig134_2579_1) or (D_dichotoma_M_contig1527_3738_1) or (D_dichotoma_M_contig1596_4138_1)

363. ADP:ATP adenylyltransferase
   H+ + ATP + ADP <=> phosphate + P1,P4-bis(5'-adenosyl) tetraphosphate  (cytosol)
   Genes: (D_dichotoma_M_contig2087_6785_1) or (D_dichotoma_M_contig15_3567_1)

364. P1,P4-Bis(5'-nucleosyl)-tetraphosphate nucleotidebisphosphohydrolase
   H2O + P1,P4-bis(5'-adenosyl) tetraphosphate => 2 H+ + 2 ADP  (cytosol)
   Genes: (D_dichotoma_M_contig634_17280_1) or (D_dichotoma_M_contig308_10646_1) or (D_dichotoma_M_contig634_17280_1 and D_dichotoma_M_contig308_10646_1)

365. ampicillinase
   a β-lactam + H2O => a substituted β-amino acid + H+  (cytosol)
   Genes: D_dichotoma_M_contig2_6255_1

366. biotinidase
   biotin amide + H2O => biotin + ammonium  (cytosol)
   Genes: D_dichotoma_M_contig428_13825_1

367. biotin-[propionyl-CoA-carboxylase (ATP-hydrolysing)] ligase
   ATP + biotin + apo-[propionyl-CoA:carbon-dioxide ligase (ADP-forming)] => AMP + diphosphate + [propionyl-CoA:carbon-dioxide ligase (ADP-forming)]  (cytosol)
   Genes: D_dichotoma_M_contig670_17623_1

368. Biotin:apo-[3-methylcrotonoyl-CoA:carbon-dioxide ligase
   a [3-methylcrotonoyl-CoA-carboxylase]-L-lysine + biotin + ATP => a [methylcrotonoyl-CoA carboxylase]-biotin-N6-L-lysine + diphosphate + AMP + H+  (cytosol)
   Genes: D_dichotoma_M_contig670_17623_1

369. biotin-[methylmalonyl-CoA-carboxyltransferase] ligase
   an apo-[methylmalonyl-CoA:pyruvate carboxytransferase] + biotin + ATP => a holo-[methylmalonyl-CoA:pyruvate carboxytransferase] + diphosphate + AMP  (cytosol)
   Genes: D_dichotoma_M_contig670_17623_1

370. bis(5'-adenosyl)-triphosphatase
   P1,P3-bis(5'-adenosyl) triphosphate + H2O => 2 H+ + AMP + ADP  (cytosol)
   Genes: D_dichotoma_M_contig320_11057_1